Organism: Homo sapiens

Components:
- CENPX (Centromere protein X, UniProt A8MT69)
- CHP2 (Calcineurin B homologous protein 2, UniProt O43745)
- CENPS (Centromere protein S, UniProt Q8N2Z9)
- FAAP24 (Fanconi anemia core complex-associated protein 24, UniProt Q9BTP7)
- CFAP68 (Cilia- and flagella-associated protein 68, UniProt Q9H5F2)

hu.MAP: huMAP3_12695.1
Evidence: machine learning method evidence used in automatic assertion (ECO:0008004)

Complex: Predicted complex CENPS-CENPX-CFAP68-CHP2 and others
Complex Portal accession: CPX-14847